L-proline biosynthesis in Pollutimonas thiosulfatoxidans

Class: Amino-acid biosynthesis. Proteins placed by automatic annotation (unreviewed entries).

Sub-pathway: L-glutamate 5-semialdehyde from L-glutamate
Step 1 of 2: glutamate 5-kinase (EC 2.7.2.11). Genes: proB (CKA81_11065, A0A410GDE5)
  L-glutamate + ATP = L-glutamyl 5-phosphate + ADP [RHEA:14877]
Step 2 of 2: glutamate-5-semialdehyde dehydrogenase (EC 1.2.1.41). Genes: proA (CKA81_02585, A0A410G967)
  L-glutamate 5-semialdehyde + phosphate + NADP(+) = L-glutamyl 5-phosphate + NADPH + H(+) [RHEA:19541]

Sub-pathway: L-proline from L-glutamate 5-semialdehyde
Step 1 of 1: pyrroline-5-carboxylate reductase (EC 1.5.1.2). Genes: proC (CKA81_05570, A0A410GAM7)
  L-proline + NADP(+) = (S)-1-pyrroline-5-carboxylate + NADPH + 2 H(+) [RHEA:14109]
  L-proline + NAD(+) = (S)-1-pyrroline-5-carboxylate + NADH + 2 H(+) [RHEA:14105]
